AGORA2 Mobiluncus curtisii subsp holmesii ATCC 35242: Histidine metabolism
Organism: Mobiluncus curtisii subsp holmesii ATCC 35242
15 reactions and 16 genes.
Reactions are grouped by the subsystem they have in other AGORA2 strains.

- Hydrogen peroxide + Hydantoin-5-propionate ⇌ 4-Imidazolone-5-propanoate + Water + O2 in the cytoplasm. 4-imidazolone-5-propanoate:oxygen oxidoreductase, encoded by WP_050779757.1.
- ATP + 5-Phospho-alpha-D-ribose 1-diphosphate → Diphosphate + 1-(5-Phosphoribosyl)-ATP in the cytoplasm. ATP phosphoribosyltransferase (EC 2.4.2.17), encoded by 887899.3.844_1.peg.
- Water + 1-(5-Phosphoribosyl)-ATP → proton + Diphosphate + 1-(5-Phosphoribosyl)-AMP in the cytoplasm. phosphoribosyl-ATP pyrophosphatase (EC 3.6.1.31), encoded by 887899.3.843_4.peg.
- Water + 1-(5-Phosphoribosyl)-AMP → 1-(5-Phosphoribosyl)-5-[(5-phosphoribosylamino)methylideneamino]imidazole-4-carboxamide in the cytoplasm. phosphoribosyl-AMP cyclohydrolase (EC 3.5.4.19), encoded by 887899.3.884_5.peg.
- 1-(5-Phosphoribosyl)-5-[(5-phosphoribosylamino)methylideneamino]imidazole-4-carboxamide ⇌ 5-[(5-phospho-1-deoxyribulos-1-ylamino)methylideneamino]-1-(5-phosphoribosyl)imidazole-4-carboxamide in the cytoplasm. 1-(5-phosphoribosyl)-5-[(5-phosphoribosylamino)methylideneamino)imidazole-4-carboxamide isomerase (EC 5.3.1.16), encoded by 887899.3.702_6.peg.
- L-glutamine + 5-[(5-phospho-1-deoxyribulos-1-ylamino)methylideneamino]-1-(5-phosphoribosyl)imidazole-4-carboxamide → 5-Amino-1-(5-Phospho-D-ribosyl)imidazole-4-carboxamide + D-erythro-1-(Imidazol-4-yl)glycerol 3-phosphate + L-glutamate + proton in the cytoplasm. Imidazole-glycerol-3-phosphate synthase (EC 2.4.2.-), encoded by 887899.3.701_7.peg.
- D-erythro-1-(Imidazol-4-yl)glycerol 3-phosphate → Water + 3-(Imidazol-4-yl)-2-oxopropyl phosphate in the cytoplasm. imidazoleglycerol-phosphate dehydratase (EC 4.2.1.19), encoded by 887899.3.699_8.peg.
- 2-Oxoglutarate + L-Histidinol phosphate ⇌ L-glutamate + 3-(Imidazol-4-yl)-2-oxopropyl phosphate in the cytoplasm. Histidinol-phosphate aminotransferase (EC 2.6.1.9), encoded by 887899.3.698_9.peg.
- N-Formimidoyl-L-glutamate + Water + proton → Formamide + L-glutamate in the cytoplasm. formimidoylglutamase (EC 3.5.3.8), encoded by HMPREF0576_RS01770.
- Water + L-Histidinol phosphate → L-Histidinol + hydrogenphosphate in the cytoplasm. histidinol-phosphatase (EC 3.1.3.15), encoded by 887899.3.78_12.peg.
- Water + L-Histidinol + 2 Nicotinamide adenine dinucleotide → 3 proton + L-histidine + 2 Nicotinamide adenine dinucleotide - reduced in the cytoplasm. histidinol dehydrogenase (EC 1.1.1.23), encoded by 887899.3.697_15.peg.
- L-Histidinol + Nicotinamide adenine dinucleotide ⇌ proton + L-Histidinal + Nicotinamide adenine dinucleotide - reduced in the cytoplasm. L-histidinol:NAD+ oxidoreductase, encoded by HMPREF0576_RS02440 or WP_004010564.1 or WP_004010564.1 or HMPREF0576_RS02440.
- Water + L-Histidinal + Nicotinamide adenine dinucleotide → 2 proton + L-histidine + Nicotinamide adenine dinucleotide - reduced in the cytoplasm. L-histidinal:NAD+ oxidoreductase, encoded by WP_004010564.1 or HMPREF0576_RS02440 or HMPREF0576_RS02440 or WP_004010564.1.
- Water + imidazole-4-acetaldehyde + Nicotinamide adenine dinucleotide → 2 proton + imidazol-4-ylacetate + Nicotinamide adenine dinucleotide - reduced in the cytoplasm. Imidazole Acetaldeyde Dehydrogenase (EC 1.2.1.3), encoded by HMPREF0576_RS02100.
- Water + N-Formyl-L-aspartate ⇌ L-aspartate + Formate in the cytoplasm. N-Formyl-L-aspartate amidohydrolase, encoded by WP_004010250.1 or HMPREF0576_RS00140.

Genes: WP_050779757.1, 887899.3.844_1.peg, HMPREF0576_RS01770, 887899.3.697_15.peg, HMPREF0576_RS02440, WP_004010564.1, 887899.3.78_12.peg, 887899.3.698_9.peg, 887899.3.701_7.peg, 887899.3.699_8.peg, HMPREF0576_RS02100, WP_004010250.1, HMPREF0576_RS00140, 887899.3.884_5.peg, 887899.3.843_4.peg, 887899.3.702_6.peg